AGORA2 Roseburia hominis ERR1022292: Vitamin B12 metabolism
Organism: Roseburia hominis ERR1022292
22 reactions and 11 genes.

reaction | equation | compartment | EC | gene rule | PMID
adenosylcobyric acid synthase (glutamine-hydrolysing) | Adenosyl cobyrinate diamide + 4 ATP + 4 L-glutamine + 4 H2O -> adenosyl-cobyric acid + 4 ADP + 4 L-glutamate + 4 H+ + 4 phosphate | cytosol | 6.3.5.10 | ERR1022292.contigs.RAST.CDS.1296 | -
adenosylcobinamide-phosphate synthase | adenosyl-cobyric acid + 1-Aminopropan-2-ol + ATP -> Adenosyl cobinamide + ADP + H+ + phosphate | cytosol | 6.3.1.10 | ERR1022292.contigs.RAST.CDS.1290 | -
Adenosyl cobinamide kinase | Adenosyl cobinamide + ATP -> Adenosyl cobinamide phosphate + ADP + H+ | cytosol | 2.7.1.156 | ERR1022292.contigs.RAST.CDS.1294 | -
Adenosyl cobinamide phosphate guanyltransferase | Adenosyl cobinamide phosphate + GTP + H+ -> Adenosine-GDP-cobinamide + Diphosphate | cytosol | 2.7.1.156 | ERR1022292.contigs.RAST.CDS.1294 | -
Adenosylcobalamin 5-phosphate synthase | Adenosine-GDP-cobinamide + N1-(alpha-D-ribosyl)-5,6-dimethylbenzimidazole -> Adenosylcobalamin + GMP + H+ | cytosol | 3.1.3.73 | ERR1022292.contigs.RAST.CDS.1293 | -
Adenosyl cobinamide kinase (GTP) | Adenosyl cobinamide + GTP -> Adenosyl cobinamide phosphate + GDP + H+ | cytosol | 2.7.1.156 | ERR1022292.contigs.RAST.CDS.1294 | -
Cobinamide adenyltransferase | ATP + Cobinamide + H+ <-> Adenosyl cobinamide + triphosphate(5-) | cytosol | 2.5.1.17 | - | -
adenosylcobinamide-phosphate synthase | adenosyl-cobyric acid + D-1-Aminopropan-2-ol O-phosphate + ATP -> Adenosyl cobinamide phosphate + ADP + H+ + phosphate | cytosol | 6.3.1.10 | ERR1022292.contigs.RAST.CDS.1290 | -
precorrin-8X methylmutase | cobalt-precorrin 8 <-> Cobyrinate | cytosol | 5.4.1.2 | ERR1022292.contigs.RAST.CDS.1289 | -
Oxygen Independent coproporphyrinogen-III oxidase | 2 S-Adenosyl-L-methionine + Coproporphyrinogen III -> 2 CO2 + 2 5-Deoxyadenosine + 2 L-methionine + Protoporphyrinogen IX | cytosol | 1.3.99.22 | - | -
precorrin-3B C17-methyltransferase | S-Adenosyl-L-methionine + Precorrin 3B -> S-Adenosyl-L-homocysteine + 3 H+ + Precorrin 4 | cytosol | 2.1.1.131 | ERR1022292.contigs.RAST.CDS.1285 | -
precorrin-4 C11-methyltransferase | S-Adenosyl-L-methionine + Precorrin 4 -> S-Adenosyl-L-homocysteine + H+ + Precorrin 5 | cytosol | 2.1.1.133 | ERR1022292.contigs.RAST.CDS.1287 | -
precorrin-8X methylmutase | H+ + Precorrin 8 -> Hydrogenobyrinate | cytosol | 5.4.1.2 | ERR1022292.contigs.RAST.CDS.1289 | -
alpha-ribazole 5-phosphate phosphatase | N1-(5-Phospho-alpha-D-ribosyl)-5,6-dimethylbenzimidazole + H2O -> phosphate + N1-(alpha-D-ribosyl)-5,6-dimethylbenzimidazole | cytosol | 3.1.3.- | ERR1022292.contigs.RAST.CDS.1291 or ERR1022292.contigs.RAST.CDS.585 | -
uroporphyrinogen methyltransferase | 2 S-Adenosyl-L-methionine + Uroporphyrinogen III -> 2 S-Adenosyl-L-homocysteine + dihydrosirohydrochlorin + H+ | cytosol | 2.1.1.107 | - | -
precorrin-2 C20-methyltransferase | S-Adenosyl-L-methionine + dihydrosirohydrochlorin -> S-Adenosyl-L-homocysteine + H+ + Precorrin 3 A | cytosol | 2.1.1.130 | ERR1022292.contigs.RAST.CDS.1277 | -
sirohydrochlorin dehydrogenase (NAD) | dihydrosirohydrochlorin + NAD+ -> H+ + NADH + sirohydrochlorin | cytosol | 1.3.1.76, 2.1.1.107 | - | -
sirohydrochlorin cobaltochelatase, irreversible | Co2+ + sirohydrochlorin -> cobalt-precorrin 2 + H+ | cytosol | 4.99.1.3 | ERR1022292.contigs.RAST.CDS.1281 | -
precorrin-2 C20-methyltransferase | S-Adenosyl-L-methionine + cobalt-precorrin 2 -> S-Adenosyl-L-homocysteine + cobalt-precorrin 3 + H+ | cytosol | 2.1.1.130 | ERR1022292.contigs.RAST.CDS.1277 | -
precorrin-3B C17-methyltransferase | S-Adenosyl-L-methionine + cobalt-precorrin 3 -> S-Adenosyl-L-homocysteine + cobalt-precorrin 4 | cytosol | 2.1.1.131 | ERR1022292.contigs.RAST.CDS.1285 | -
precorrin-4 C11-methyltransferase | S-Adenosyl-L-methionine + cobalt-precorrin 4 -> S-Adenosyl-L-homocysteine + cobalt-precorrin 5 + H+ | cytosol | 2.1.1.133 | ERR1022292.contigs.RAST.CDS.1287 | -
sirohydrochlorin ferrochelatase | Fe2+ + sirohydrochlorin -> 3 H+ + Siroheme | cytosol | 2.1.1.107, 1.3.1.76, 4.99.1.4 | - | -